# NLGN1
Organism: Bos taurus

Receptors in cell-cell communication lists:
- NRXN1 (Neurexin-1): listed by ConnectomeDB2025; inferred from the human pair; PMID 14522992, 16242404, 8576240
- NRXN2: listed by ConnectomeDB2025; inferred from the human pair; PMID 7736595, 8576240
- NRXN3 (Neurexin-3-beta): listed by ConnectomeDB2025; inferred from the human pair; PMID 8576240